A KEGG organism pathway
Organism: Aliivibrio fischeri MJ11 (Prokaryotes > Bacteria > other Gammaproteobacteria > Aliivibrio)
The steps and any description are KEGG's general ones. This genome's genes are matched to them by orthology.

Interactions and regulation (reference wiring, genes placed by orthology):
ptsP_2 activates VFMJ11_2029 [ptsH] by phosphorylation.
VFMJ11_2029 [ptsH] activates the complex of VFMJ11_2031 [crr] + ptsG, nagE_1/nagE_2, the complex of malX + VFMJ11_2031 [crr], the complex of VFMJ11_A1083 [ascF] + VFMJ11_2031 [crr], VFMJ11_2031 [crr], the complex of VFMJ11_1193 [murP] + VFMJ11_2031 [crr], the complex of VFMJ11_0617 [celB] + VFMJ11_0618 [celA] + VFMJ11_0621 [celC], VFMJ11_A0086 [cmtB]/VFMJ11_A0087 [mtlA], the complex of VFMJ11_A1122 [agaV] + VFMJ11_A1120 [agaE] + VFMJ11_A1121 [agaW] + VFMJ11_A1119 [agaF], VFMJ11_A1119 [agaF], the complex of VFMJ11_A0156 [ulaA] + VFMJ11_A0157 [ulaC] + VFMJ11_A0155 [ulaB] and VFMJ11_A0911 [ptsG] by phosphorylation.
The complex of VFMJ11_2031 [crr] + ptsG is linked to D-Glucose 6-phosphate (relation type not given).
VFMJ11_A0911 [ptsG] is linked to D-Glucose 6-phosphate (relation type not given).
nagE_1/nagE_2 is linked to N-Acetyl-D-glucosamine 6-phosphate (relation type not given).
The complex of malX + VFMJ11_2031 [crr] is linked to Maltose 6'-phosphate/D-Glucose 6-phosphate (relation type not given).
The complex of VFMJ11_A1083 [ascF] + VFMJ11_2031 [crr] is linked to Arbutin 6-phosphate/Salicin 6-phosphate/6-Phospho-beta-D-glucosyl-(1,4)-D-glucose (relation type not given).
VFMJ11_A1119 [agaF] is linked to D-Galactosamine 6-phosphate (relation type not given).
The complex of VFMJ11_A1122 [agaV] + VFMJ11_A1120 [agaE] + VFMJ11_A1121 [agaW] + VFMJ11_A1119 [agaF] is linked to N-Acetyl-D-galactosamine 6-phosphate (relation type not given).
The complex of VFMJ11_1193 [murP] + VFMJ11_2031 [crr] is linked to N-Acetylmuramic acid 6-phosphate (relation type not given).
VFMJ11_2031 [crr] is linked to alpha,alpha'-Trehalose 6-phosphate (relation type not given).
VFMJ11_A0086 [cmtB]/VFMJ11_A0087 [mtlA] is linked to D-Mannitol 1-phosphate (relation type not given).
The complex of VFMJ11_A0156 [ulaA] + VFMJ11_A0157 [ulaC] + VFMJ11_A0155 [ulaB] is linked to L-Ascorbate 6-phosphate (relation type not given).
The complex of VFMJ11_0617 [celB] + VFMJ11_0618 [celA] + VFMJ11_0621 [celC] is linked to N,N'-Diacetylchitobiose 6'-phosphate/6-Phospho-beta-D-glucosyl-(1,4)-D-glucose (relation type not given).
ptsP_2 activates VFMJ11_A1060 [fruB]/VFMJ11_2029 [ptsH] by phosphorylation.
VFMJ11_A1060 [fruB]/VFMJ11_2029 [ptsH] activates VFMJ11_A1058 [fruA]/VFMJ11_A0801 [fruAb]/VFMJ11_A0406 [fruB] by phosphorylation.
D-Glucose is linked to the complex of VFMJ11_2031 [crr] + ptsG (relation type not given).
pfkB is linked to beta-D-Fructose 1,6-bisphosphate (relation type not given).
N-Acetyl-D-glucosamine is linked to nagE_1/nagE_2 (relation type not given).
Maltose/D-Glucose is linked to the complex of malX + VFMJ11_2031 [crr] (relation type not given).
D-Glucose/D-Glucoside is linked to VFMJ11_A0911 [ptsG] (relation type not given).
ptsP_1 activates VFMJ11_0374 [ptsO] by phosphorylation.
VFMJ11_0374 [ptsO] activates VFMJ11_0376 [ptsN]/VFMJ11_A0800 [ptsN] by phosphorylation.
Arbutin/Salicin/Cellobiose is linked to the complex of VFMJ11_A1083 [ascF] + VFMJ11_2031 [crr] (relation type not given).
N-Acetyl-D-galactosamine is linked to the complex of VFMJ11_A1122 [agaV] + VFMJ11_A1120 [agaE] + VFMJ11_A1121 [agaW] + VFMJ11_A1119 [agaF] (relation type not given).
D-Galactosamine is linked to VFMJ11_A1119 [agaF] (relation type not given).
Nitrogen is linked to VFMJ11_0376 [ptsN]/VFMJ11_A0800 [ptsN] (relation type not given).
alpha,alpha-Trehalose is linked to VFMJ11_2031 [crr] (relation type not given).
N-Acetylmuramate is linked to the complex of VFMJ11_1193 [murP] + VFMJ11_2031 [crr] (relation type not given).
Mannitol is linked to VFMJ11_A0086 [cmtB]/VFMJ11_A0087 [mtlA] (relation type not given).
Ascorbate is linked to the complex of VFMJ11_A0156 [ulaA] + VFMJ11_A0157 [ulaC] + VFMJ11_A0155 [ulaB] (relation type not given).
Cellobiose/Chitobiose is linked to the complex of VFMJ11_0617 [celB] + VFMJ11_0618 [celA] + VFMJ11_0621 [celC] (relation type not given).

Genes:
ptsP_2 (VFMJ11_2030): phosphoenolpyruvate-protein phosphotransferase [K08483; EC 2.7.3.9]
VFMJ11_2029: phosphocarrier protein HPr (Histidine-containing protein) [K02784]
VFMJ11_A0911: pts system glucose-specific eiicba component [K20118; EC 2.7.1.199]
VFMJ11_2031: pts system N-acetylglucosamine-specific eiicba component [K02777; EC 2.7.1.-]
ptsG (VFMJ11_1859): pts system, glucose-specific iibc component [K02779; EC 2.7.1.199]
nagE_1 (VFMJ11_0846): pts system, N-acetylglucosamine-specific iibc component [K02804; EC 2.7.1.193]
nagE_2 (VFMJ11_A0487): pts system, N-acetylglucosamine-specific iibc component [K02804; EC 2.7.1.193]
malX (VFMJ11_1846): pts system, maltose and glucose-specific iibc component [K02791; EC 2.7.1.199, 2.7.1.208]
VFMJ11_A1083: pts system arbutin-, cellobiose-, and salicin-specific eiibc component [K02753; EC 2.7.1.-]
VFMJ11_1193: pts system N-acetylmuramic acid-specific eiibc component [K11192; EC 2.7.1.192]
VFMJ11_A0086: mannitol-specific cryptic phosphotransferase enzyme iia component [K02798; EC 2.7.1.197]
VFMJ11_A0087: pts system mannitol-specific eiicba component [K02800; EC 2.7.1.197]
VFMJ11_0621: lichenan-specific phosphotransferase enzyme iia component [K02759; EC 2.7.1.196, 2.7.1.205]
VFMJ11_0618: BglE [K02760; EC 2.7.1.196, 2.7.1.205]
VFMJ11_0617: lichenan permease iic component [K02761]
VFMJ11_A1119: PTS system, N-acetylgalactosamine-specific IIA component [K02744; EC 2.7.1.-]
VFMJ11_A1122: N-acetylgalactosamine-specific phosphotransferase enzyme iib component2 [K02745; EC 2.7.1.-]
VFMJ11_A1121: PTS system, N-acetylgalactosamine-specific IIC component [K02746]
VFMJ11_A1120: PTS system, N-acetylgalactosamine-specific IID component [K02747]
VFMJ11_A0157: PTS system, 3-keto-L-gulonate specific IIA component [K02821; EC 2.7.1.194]
VFMJ11_A0155: PTS system, IIB component [K02822; EC 2.7.1.194]
VFMJ11_A0156: ascorbate-specific PTS system enzyme IIC [K03475]
VFMJ11_A1060: multiphosphoryl transfer protein [K11183; EC 2.7.1.202]
VFMJ11_A1058: pts system fructose-specific eiibc component [K02770; EC 2.7.1.202]
VFMJ11_A0801: pts system, fructose specific iibc component [K02769; EC 2.7.1.202]
VFMJ11_A0406: PTS system, fructose-specific IIA component [K02768; EC 2.7.1.202]
pfkB (VFMJ11_A1059): 1-phosphofructokinase [K00882; EC 2.7.1.56]
ptsP_1 (VFMJ11_0456): phosphoenolpyruvate-protein phosphotransferase [K08484; EC 2.7.3.9]
VFMJ11_0374: phosphocarrier protein HPr [K08485]
VFMJ11_0376: conserved hypothetical protein [K02806; EC 2.7.1.-]
VFMJ11_A0800: PTS system, IIA component [K02806; EC 2.7.1.-]

Name of this pathway: Phosphotransferase system (PTS) - Aliivibrio fischeri MJ11
KEGG pathway vfm02060
Class: Environmental Information Processing > Membrane transport
